Minicystis-rosea (paromita98/RECONSTRUCTION-OF-GENOME-SCALE-METABOLIC-MODEL): tropane alkaloids biosynthesis
Organism: Minicystis rosea
11 reactions and 1 gene.

reaction | equation | compartment | EC | gene rule | PMID
Phenyllactate:NAD+ oxidoreductase | NAD + PLCT ⇌ H+ + NADH + Phenylpyruvate | cytosol | 1.1.1.110, 1.1.1.222 | - | -
L-Phenylalanine:2-oxoglutarate aminotransferase | 2-Oxoglutarate + L-Phenylalanine ⇌ L-Glutamate + Phenylpyruvate | cytosol | 2.6.1.1, 2.6.1.57, 2.6.1.27 | NZ_CP016211_1_1309306_1310451 | -
L-Tyrosine:2-oxoglutarate aminotransferase | 2-Oxoglutarate + L-Tyrosine ⇌ L-Glutamate + p-hydroxyphenylpyruvate | cytosol | 2.6.1.1 | NZ_CP016211_1_1309306_1310451 | -
2-keto-4-methylthiobutyrate transamination | L-Glutamate + 4-methylthio 2-oxobutyrate ⇌ 2-Oxoglutarate + L-Methionine | cytosol | 2.6.1.57 | - | -
4-hydroxyphenyllactate:NAD+ oxidoreductase | NAD + HPL ⇌ H+ + NADH + p-hydroxyphenylpyruvate | cytosol | 1.1.1.110, 1.1.1.222 | - | -
(R)-3-(4-hydroxyphenyl)lactate:NAD+ 2-oxidoreductase | NAD + (R)-3-(4-Hydroxyphenyl)lactate ⇌ H+ + NADH + p-hydroxyphenylpyruvate | cytosol | 1.1.1.110, 1.1.1.222 | - | -
4-Hydroxyphenyllactate:NADP+ oxidoreductase | NADP + HPL ⇌ H+ + NADPH + p-hydroxyphenylpyruvate | cytosol | 1.1.1.110, 1.1.1.222 | - | -
(R)-3-(4-hydroxyphenyl)lactate:NADP+ 2-oxidoreductase | NADP + (R)-3-(4-Hydroxyphenyl)lactate ⇌ H+ + NADPH + p-hydroxyphenylpyruvate | cytosol | 1.1.1.110, 1.1.1.222 | - | -
Phenyllactate:NADP+ oxidoreductase | NADP + PLCT ⇌ H+ + NADPH + Phenylpyruvate | cytosol | 1.1.1.110, 1.1.1.222 | - | -
L-arogenate:2-oxoglutarate aminotransferase | Oxaloacetate + Pretyrosine ⇌ L-Aspartate + Prephenate | cytosol | 2.6.1.78 | NZ_CP016211_1_1309306_1310451 | -
Indolelactate:NAD+ oxidoreductase | NAD + Indolelactate ⇌ H+ + NADH + Indolepyruvate | cytosol | 1.1.1.110, 1.1.1.222 | - | -